Pathway: Quorum sensing - Campylobacter armoricus
KEGG pathway carm02024
Organism: Campylobacter armoricus (Prokaryotes > Bacteria > Campylobacterota > Campylobacter)
Projected from a reference pathway through KEGG orthologs, so not all of it need apply to this organism.
Class: Cellular Processes > Cellular community - prokaryotes

## Genes
* ribA (CARM_1150): GTP cyclohydrolase II [K01497; EC 3.5.4.25]
* aroG (CARM_1014): 2-dehydro-3-deoxyphosphoheptonate aldolase (DAHP synthetase, class II) [K01626; EC 2.5.1.54]
* livG (CARM_1134): branched-chain amino acid transport system ATP-binding protein [K01995]
* livF (CARM_1135): branched-chain amino acid transport system ATP-binding protein [K01996]
* livH (CARM_1132): branched-chain amino acid transport system permease protein [K01997]
* livM (CARM_1133): branched-chain amino acid transport system permease protein [K01998]
* livJ (CARM_1130): branched-chain amino acid transport system substrate-binding protein [K01999]
* livK (CARM_1131): branched-chain amino acid transport system substrate-binding protein [K01999]
* secA (CARM_0529): preprotein translocase, SecA subunit [K03070; EC 7.4.2.8]
* secE (CARM_0426): preprotein translocase subunit SecE [K03073]
* secG (CARM_1535): preprotein translocase subunit SecG [K03075]
* secY (CARM_0048): preprotein translocase subunit SecY [K03076]
* ffh (CARM_1021): signal recognition particle protein [K03106; EC 3.6.5.4]
* ftsY (CARM_1238): fused signal recognition particle receptor [K03110]
* yajC (CARM_1065): preprotein translocase subunit YajC [K03210]
* oxaA (CARM_0554): YidC/Oxa1 family membrane protein insertase [K03217]
* ribD (CARM_0197): diaminohydroxyphosphoribosylaminopyrimidine deaminase / 5-amino-6-(5-phosphoribosylamino)uracil reductase [K11752; EC 3.5.4.26, 1.1.1.193]
* CARM_0097: two-component system, OmpR family, response regulator CiaR [K14983]
* cmeC (CARM_1636): outer membrane protein, multidrug efflux system [K18139]
